Pentose phosphate pathway - Neisseria macacae
KEGG pathway nmb00030
Organism: Neisseria macacae (Prokaryotes > Bacteria > Betaproteobacteria > Neisseria)
Projected from a reference pathway through KEGG orthologs, so not all of it need apply to this organism.
Only part of this genome's gene assignments is listed here.
Class: Metabolism > Carbohydrate metabolism

The pentose phosphate pathway is a process of glucose turnover that produces NADPH as reducing equivalents and pentoses as essential parts of nucleotides. There are two different phases in the pathway. One is irreversible oxidative phase in which glucose-6P is converted to ribulose-5P by oxidative decarboxylation, and NADPH is generated. The other is reversible non-oxidative phase in which phosphorylated sugars are interconverted to generate xylulose-5P, ribulose-5P, and ribose-5P. Phosphoribosyl pyrophosphate (PRPP) formed from ribose-5P is an activated compound used in the biosynthesis of histidine and purine/pyrimidine nucleotides. This pathway map also shows the Entner-Doudoroff pathway where 6-P-gluconate is dehydrated and then cleaved into pyruvate and glyceraldehyde-3P.

## Pentose phosphate pathway (Pentose phosphate cycle) (module M00004, complete in this genome)
Step 1: beta-D-Glucose 6-phosphate => D-Glucono-1,5-lactone 6-phosphate. beta-D-Glucose 6-phosphate + NADP+ <=> D-Glucono-1,5-lactone 6-phosphate + NADPH + H+ (R02736, EC 1.1.1.363, 1.1.1.49). Catalysed by glucose-6-phosphate 1-dehydrogenase: zwf (MON40_03005). Alternatively: beta-D-Glucose 6-phosphate + NAD+ <=> D-Glucono-1,5-lactone 6-phosphate + NADH + H+ (R10907, EC 1.1.1.363). Catalysed by glucose-6-phosphate 1-dehydrogenase: zwf.
Step 2: D-Glucono-1,5-lactone 6-phosphate => 6-Phospho-D-gluconate. D-Glucono-1,5-lactone 6-phosphate + H2O <=> 6-Phospho-D-gluconate (R02035, EC 3.1.1.31). Catalysed by 6-phosphogluconolactonase: pgl (MON40_03000).
Step 3: 6-Phospho-D-gluconate => D-Ribulose 5-phosphate. 6-Phospho-D-gluconate + NADP+ <=> D-Ribulose 5-phosphate + CO2 + NADPH + H+ (R01528, EC 1.1.1.44). Catalysed by 6-phosphogluconate dehydrogenase: gnd (MON40_00370). Alternatively: 6-Phospho-D-gluconate + NAD+ <=> D-Ribulose 5-phosphate + CO2 + NADH + H+ (R10221, EC 1.1.1.343). Catalysed by 6-phosphogluconate dehydrogenase: gnd.
Step 4: D-Ribulose 5-phosphate <=> D-Xylulose 5-phosphate (R01529, EC 5.1.3.1). Catalysed by ribulose-phosphate 3-epimerase: rpe (MON40_06370).
Step 5: From the product of step 3: D-Ribulose 5-phosphate <=> D-Ribose 5-phosphate. D-Ribose 5-phosphate <=> D-Ribulose 5-phosphate (R01056, EC 5.3.1.6). Catalysed by ribose 5-phosphate isomerase A: rpiA (MON40_06535); ribose 5-phosphate isomerase B: MON40_05815.
Step 6: D-Ribose 5-phosphate + D-Xylulose 5-phosphate <=> Sedoheptulose 7-phosphate + D-Glyceraldehyde 3-phosphate. Sedoheptulose 7-phosphate + D-Glyceraldehyde 3-phosphate <=> D-Ribose 5-phosphate + D-Xylulose 5-phosphate (R01641, EC 2.2.1.1). Catalysed by transketolase: tkt (MON40_09250).
Step 7: Sedoheptulose 7-phosphate + D-Glyceraldehyde 3-phosphate <=> D-Erythrose 4-phosphate + D-Fructose 6-phosphate (R08575, EC 2.2.1.2). Catalysed by transaldolase: tal (MON40_02570).
Step 8: D-Erythrose 4-phosphate + D-Xylulose 5-phosphate <=> D-Fructose 6-phosphate + D-Glyceraldehyde 3-phosphate. D-Fructose 6-phosphate + D-Glyceraldehyde 3-phosphate <=> D-Erythrose 4-phosphate + D-Xylulose 5-phosphate (R01067, EC 2.2.1.1). Catalysed by transketolase: tkt.
Step 9: D-Fructose 6-phosphate <=> alpha-D-Glucose 6-phosphate. alpha-D-Glucose 6-phosphate <=> D-Fructose 6-phosphate (R13199, EC 5.3.1.9). Catalysed by glucose-6-phosphate isomerase: pgi (MON40_02980), pgi (MON40_11015).
Step 10: alpha-D-Glucose 6-phosphate <=> beta-D-Glucose 6-phosphate (R02739, EC 5.3.1.9). Catalysed by glucose-6-phosphate isomerase: pgi.

## Entner-Doudoroff pathway, glucose-6P => glyceraldehyde-3P + pyruvate (module M00008, complete in this genome)
Step 1: beta-D-Glucose 6-phosphate => D-Glucono-1,5-lactone 6-phosphate. Reaction R02736 (zwf), as in step 1 of module M00004.
Step 2: D-Glucono-1,5-lactone 6-phosphate => 6-Phospho-D-gluconate. Reaction R02035 (pgl), as in step 2 of module M00004.
Step 3: 6-Phospho-D-gluconate => 2-Dehydro-3-deoxy-6-phospho-D-gluconate. 6-Phospho-D-gluconate <=> 2-Dehydro-3-deoxy-6-phospho-D-gluconate + H2O (R02036, EC 4.2.1.12). Catalysed by phosphogluconate dehydratase: edd (MON40_03010).
Step 4: 2-Dehydro-3-deoxy-6-phospho-D-gluconate <=> D-Glyceraldehyde 3-phosphate + Pyruvate (R05605, EC 4.1.2.14). Catalysed by 2-dehydro-3-deoxyphosphogluconate aldolase / (4S)-4-hydroxy-2-oxoglutarate aldolase: MON40_03015.

## Further reactions
* D-Fructose 1,6-bisphosphate <=> D-Glyceraldehyde 3-phosphate. D-Fructose 1,6-bisphosphate <=> Glycerone phosphate + D-Glyceraldehyde 3-phosphate (R01068, EC 4.1.2.13). Catalysed by fructose-bisphosphate aldolase, class II: fba (MON40_01520).
* D-Ribose 5-phosphate <=> 5-Phospho-alpha-D-ribose 1-diphosphate. ATP + D-Ribose 5-phosphate <=> AMP + 5-Phospho-alpha-D-ribose 1-diphosphate (R01049, EC 2.7.6.1). Catalysed by ribose-phosphate pyrophosphokinase: MON40_05795.
* D-Fructose 1,6-bisphosphate => D-Fructose 6-phosphate. D-Fructose 1,6-bisphosphate + H2O <=> D-Fructose 6-phosphate + Orthophosphate (R00762, EC 3.1.3.11). Catalysed by fructose-1,6-bisphosphatase I: MON40_07615.
* alpha-D-Glucose 6-phosphate <=> beta-D-Fructose 6-phosphate (R02740, EC 5.3.1.9). Catalysed by glucose-6-phosphate isomerase: pgi.
* D-Gluconic acid => 6-Phospho-D-gluconate. ATP + D-Gluconic acid <=> ADP + 6-Phospho-D-gluconate (R01737, EC 2.7.1.12). Catalysed by gluconokinase: MON40_02385.
* D-Ribose <=> D-Ribose 5-phosphate. ATP + D-Ribose <=> ADP + D-Ribose 5-phosphate (R01051, EC 2.7.1.15). Catalysed by ribokinase: rbsK (MON40_10735).
* alpha-D-Ribose 1-phosphate <=> D-Ribose 5-phosphate (R01057, EC 5.4.2.2). Catalysed by phosphomannomutase / phosphoglucomutase: MON40_09080.
* Deoxyribose <=> 2-Deoxy-D-ribose 5-phosphate. 2-Deoxy-D-ribose 5-phosphate + ADP <=> Deoxyribose + ATP (R02750, EC 2.7.1.15). Catalysed by ribokinase: rbsK.

## Modules complete in this genome
* Pentose phosphate pathway (Pentose phosphate cycle) (M00004)
* PRPP biosynthesis, ribose-5P => PRPP (M00005)
* Pentose phosphate pathway, oxidative phase, glucose-6P => ribulose-5P (M00006)
* Pentose phosphate pathway, non-oxidative phase, fructose-6P => ribose-5P (M00007)
* Entner-Doudoroff pathway, glucose-6P => glyceraldehyde-3P + pyruvate (M00008)
